Path2Models BMID000000140797: Fructose and mannose metabolism
Organism: Brucella canis (strain ATCC 23365 / NCTC 10854)
19 reactions and 31 genes.
The model assigns no subsystems; reactions are grouped by the KEGG pathway of their KEGG reaction, so a group may be only a fragment of its pathway. Arrows are two-way because the pipeline did not curate directions.

1. D-fructose-1,6-bisphosphate D-glyceraldehyde-3-phosphate-lyase (glycerone-phosphate-forming), EC 4.1.2.13
   D-fructofuranose 1,6-bisphosphate(4-) ⇌ D-glyceraldehyde 3-phosphate + glycerone phosphate  (intracellular)
   Genes: fba [BCAN_B0889] or MetaCyc_GJ7I_2350_MONOMER or MetaCyc_GJ7I_3082_MONOMER

2. D-glyceraldehyde-3-phosphate aldose-ketose-isomerase, EC 5.3.1.1
   glycerone phosphate ⇌ D-glyceraldehyde 3-phosphate  (intracellular)
   Genes: tpiA [BCAN_A1157] or BCAN_RS14130 [BCAN_B0887] or MetaCyc_GJ7I_3080_MONOMER or MetaCyc_GJ7I_1145_MONOMER

3. D-Fructose 1-phosphate D-glyceraldehyde-3-phosphate-lyase, EC 4.1.2.13
   D-glyceraldehyde + glycerone phosphate ⇌ D-fructofuranose 1-phosphate(2-)  (intracellular)
   Genes: fba [BCAN_B0889] or MetaCyc_GJ7I_2350_MONOMER

4. L-Fuculose-1-phosphate lactaldehyde-lyase, EC 4.1.2.17
   (S)-lactaldehyde + glycerone phosphate ⇌ L-fuculose 1-phosphate(2-)  (intracellular)
   Genes: BCAN_RS15280 [BCAN_B1132] or MetaCyc_GJ7I_3324_MONOMER

5. D-Fructose-1,6-bisphosphate 1-phosphohydrolase, EC 3.1.3.11
   H2O + D-fructofuranose 1,6-bisphosphate(4-) ⇌ beta-D-fructofuranose 6-phosphate(2-) + phosphate  (intracellular)
   Genes: glpX [BCAN_A1294] or BCAN_RS14145 [BCAN_B0890] or MetaCyc_GJ7I_3083_MONOMER or MetaCyc_GJ7I_1282_MONOMER

6. ATP:D-fructose 6-phosphotransferase, EC 2.7.1.1, 2.7.1.4
   H(+) + ADP + beta-D-fructofuranose 6-phosphate(2-) ⇌ beta-D-fructofuranose + ATP  (intracellular)
   Genes: BCAN_RS00550 [BCAN_A0118]

7. alpha-D-Glucose aldose-ketose-isomerase, EC 5.3.1.5
   alpha-D-glucose ⇌ beta-D-fructofuranose  (intracellular)
   Genes: xylA [BCAN_A0560]

8. D-Fructose 2-phosphate phosphatase, EC 3.1.3.-
   H2O + beta-D-fructofuranose 2-phosphate(2-) ⇌ beta-D-fructofuranose + phosphate  (intracellular)
   Genes: BCAN_RS03980 [BCAN_A0874]

9. D-mannose-6-phosphate aldose-ketose-isomerase, EC 5.3.1.8
   beta-D-fructofuranose 6-phosphate(2-) ⇌ D-mannopyranose 6-phosphate(2-)  (intracellular)
   Genes: BCAN_RS02490 [BCAN_A0551] or MetaCyc_GJ7I_2552_MONOMER or MetaCyc_GJ7I_543_MONOMER

10. Protein-N(pai)-phosphohistidine:sugar N(pai)-phosphotransferase, EC 2.7.1.69
   2 H(+) + D-mannopyranose 6-phosphate(2-) + Protein histidine ⇌ D-mannopyranose + Protein N(pi)-phospho-L-histidine  (intracellular)
   Genes: BCAN_RS09680 [BCAN_A2140]

11. ATP:D-mannose 6-phosphotransferase, EC 2.7.1.1, 2.7.1.7
   H(+) + D-mannopyranose 6-phosphate(2-) + ADP ⇌ D-mannopyranose + ATP  (intracellular)
   Genes: BCAN_RS09680 [BCAN_A2140]

12. D-mannose 6-phosphate 1,6-phosphomutase, EC 5.4.2.8
   alpha-D-mannose 1-phosphate(2-) ⇌ D-mannopyranose 6-phosphate(2-)  (intracellular)
   Genes: BCAN_RS02480 [BCAN_A0549] or BCAN_RS11695 [BCAN_B0350] or MetaCyc_GJ7I_2553_MONOMER or MetaCyc_GJ7I_542_MONOMER

13. ATP:D-fructose-6-phosphate 1-phosphotransferase, EC 2.7.1.11
   H(+) + D-fructofuranose 1,6-bisphosphate(4-) + ADP ⇌ ATP + beta-D-fructofuranose 6-phosphate(2-)  (intracellular)
   Genes: glpX [BCAN_A1294] or BCAN_RS14145 [BCAN_B0890]

14. diphosphate:D-fructose-6-phosphate 1-phosphotransferase, EC 2.7.1.90
   H(+) + D-fructofuranose 1,6-bisphosphate(4-) + phosphate ⇌ diphosphate(3-) + beta-D-fructofuranose 6-phosphate(2-)  (intracellular)
   Genes: glpX [BCAN_A1294] or BCAN_RS14145 [BCAN_B0890]

15. GTP:alpha-D-mannose-1-phosphate guanylyltransferase, EC 2.7.7.13
   H(+) + GTP + alpha-D-mannose 1-phosphate(2-) ⇌ diphosphate(3-) + GDP-alpha-D-mannose  (intracellular)
   Genes: BCAN_RS02485 [BCAN_A0550] or BCAN_RS11690 [BCAN_B0349] or MetaCyc_GJ7I_2552_MONOMER or MetaCyc_GJ7I_543_MONOMER

16. GDP-mannose 4,6-hydro-lyase (GDP-4-dehydro-6-deoxy-D-mannose-forming), EC 4.2.1.47
   H2O + GDP-4-dehydro-6-deoxy-alpha-D-mannose(2-) ⇌ GDP-alpha-D-mannose  (intracellular)
   Genes: gmd [BCAN_A0534] or gmd [BCAN_B0422] or MetaCyc_GJ7I_2625_MONOMER or MetaCyc_GJ7I_527_MONOMER

17. GDP:D-mannose-1-phosphate guanylyltransferase, EC 2.7.7.22
   H(+) + GDP-alpha-D-mannose + phosphate ⇌ H(+) + GDP(2-) + alpha-D-mannose 1-phosphate(2-)  (intracellular)
   Genes: BCAN_RS02485 [BCAN_A0550] or BCAN_RS11690 [BCAN_B0349] or MetaCyc_GJ7I_2552_MONOMER or MetaCyc_GJ7I_543_MONOMER

18. GDP-L-fucose:NADP+ 4-oxidoreductase (3,5-epimerizing), EC 1.1.1.271
   H(+) + GDP-4-dehydro-6-deoxy-alpha-D-mannose(2-) + NADPH ⇌ GDP-beta-L-fucose(2-) + NADP(+)  (intracellular)
   Genes: BCAN_RS12040 [BCAN_B0421] or MetaCyc_GJ7I_2624_MONOMER

19. R02438
   L-rhamnofuranose ⇌ L-rhamnopyranose  (intracellular)

Genes: fba, MetaCyc_GJ7I_2350_MONOMER, MetaCyc_GJ7I_3082_MONOMER, tpiA, BCAN_RS14130, MetaCyc_GJ7I_3080_MONOMER, MetaCyc_GJ7I_1145_MONOMER, glpX, BCAN_RS14145, MetaCyc_GJ7I_3083_MONOMER, MetaCyc_GJ7I_1282_MONOMER, xylA, BCAN_RS03980, BCAN_RS09680, BCAN_RS00550, BCAN_RS02490, MetaCyc_GJ7I_2552_MONOMER, MetaCyc_GJ7I_543_MONOMER, BCAN_RS02480, BCAN_RS11695, MetaCyc_GJ7I_2553_MONOMER, MetaCyc_GJ7I_542_MONOMER, BCAN_RS12040, MetaCyc_GJ7I_2624_MONOMER, gmd, MetaCyc_GJ7I_2625_MONOMER, MetaCyc_GJ7I_527_MONOMER, BCAN_RS02485, BCAN_RS11690, BCAN_RS15280, MetaCyc_GJ7I_3324_MONOMER